A KEGG organism pathway
Organism: Staphylococcus ureilyticus (Prokaryotes > Bacteria > Bacilli > Staphylococcus)
Genes are placed on KEGG's reference pathway by orthology. The organism may not use every step.

## Reactions
* L-Tyrosine => L-Tyrosyl-tRNA(Tyr). ATP + L-Tyrosine + tRNA(Tyr) <=> AMP + Diphosphate + L-Tyrosyl-tRNA(Tyr) (R02918, EC 6.1.1.1). Catalysed by tyrosyl-tRNA synthetase: tyrS (MUA21_07365).
* L-Alanine => L-Alanyl-tRNA. ATP + L-Alanine + tRNA(Ala) <=> AMP + Diphosphate + L-Alanyl-tRNA (R03038, EC 6.1.1.7). Catalysed by alanyl-tRNA synthetase: alaS (MUA21_06795).
* L-Arginine => L-Arginyl-tRNA(Arg). ATP + L-Arginine + tRNA(Arg) <=> AMP + Diphosphate + L-Arginyl-tRNA(Arg) (R03646, EC 6.1.1.19). Catalysed by arginyl-tRNA synthetase: argS (MUA21_01700).
* L-Asparagine => L-Asparaginyl-tRNA(Asn). ATP + L-Asparagine + tRNA(Asn) <=> AMP + Diphosphate + L-Asparaginyl-tRNA(Asn) (R03648, EC 6.1.1.22). Catalysed by asparaginyl-tRNA synthetase: asnS (MUA21_06045).
* L-Asparaginyl-tRNA(Asn) => L-Aspartyl-tRNA(Asn). L-Asparaginyl-tRNA(Asn) + L-Glutamate + Orthophosphate + ADP <=> L-Aspartyl-tRNA(Asn) + L-Glutamine + ATP + H2O (R04212, EC 6.3.5.6). Catalysed by aspartyl-tRNA(Asn)/glutamyl-tRNA(Gln) amidotransferase subunit A: gatA (MUA21_08235); aspartyl-tRNA(Asn)/glutamyl-tRNA(Gln) amidotransferase subunit B: gatB (MUA21_08230); aspartyl-tRNA(Asn)/glutamyl-tRNA(Gln) amidotransferase subunit C: gatC (MUA21_08240).
* L-Cysteine => L-Cysteinyl-tRNA(Cys). ATP + L-Cysteine + tRNA(Cys) <=> AMP + Diphosphate + L-Cysteinyl-tRNA(Cys) (R03650, EC 6.1.1.16). Catalysed by cysteinyl-tRNA synthetase: cysS (MUA21_01135).
* L-Glutamate => L-Glutamyl-tRNA(Gln). ATP + L-Glutamate + tRNA(Gln) <=> AMP + Diphosphate + L-Glutamyl-tRNA(Gln) (R03651, EC 6.1.1.24). Catalysed by nondiscriminating glutamyl-tRNA synthetase: gltX (MUA21_01125).
* Glutaminyl-tRNA => L-Glutamyl-tRNA(Gln). Glutaminyl-tRNA + L-Glutamate + Orthophosphate + ADP <=> L-Glutamyl-tRNA(Gln) + L-Glutamine + ATP + H2O (R03905, EC 6.3.5.7). Catalysed by aspartyl-tRNA(Asn)/glutamyl-tRNA(Gln) amidotransferase subunit A: gatA; aspartyl-tRNA(Asn)/glutamyl-tRNA(Gln) amidotransferase subunit B: gatB; aspartyl-tRNA(Asn)/glutamyl-tRNA(Gln) amidotransferase subunit C: gatC.
* Glycine => Glycyl-tRNA(Gly). ATP + Glycine + tRNA(Gly) <=> AMP + Diphosphate + Glycyl-tRNA(Gly) (R03654, EC 6.1.1.14). Catalysed by glycyl-tRNA synthetase: MUA21_06555.
* L-Histidine => L-Histidyl-tRNA(His). ATP + L-Histidine + tRNA(His) <=> AMP + Diphosphate + L-Histidyl-tRNA(His) (R03655, EC 6.1.1.21). Catalysed by histidyl-tRNA synthetase: hisS (MUA21_06865).
* L-Isoleucine => L-Isoleucyl-tRNA(Ile). ATP + L-Isoleucine + tRNA(Ile) <=> AMP + Diphosphate + L-Isoleucyl-tRNA(Ile) (R03656, EC 6.1.1.5). Catalysed by isoleucyl-tRNA synthetase: ileS (MUA21_04350).
* L-Leucine => L-Leucyl-tRNA. ATP + L-Leucine + tRNA(Leu) <=> AMP + Diphosphate + L-Leucyl-tRNA (R03657, EC 6.1.1.4). Catalysed by leucyl-tRNA synthetase: leuS (MUA21_07515).
* L-Lysine => L-Lysyl-tRNA. ATP + L-Lysine + tRNA(Lys) <=> AMP + Diphosphate + L-Lysyl-tRNA (R03658, EC 6.1.1.6). Catalysed by lysyl-tRNA synthetase, class II: lysS (MUA21_01005).
* L-Methionine => L-Methionyl-tRNA. ATP + L-Methionine + tRNA(Met) <=> AMP + Diphosphate + L-Methionyl-tRNA (R03659, EC 6.1.1.10). Catalysed by methionyl-tRNA synthetase: metG (MUA21_00870).
* L-Methionyl-tRNA + 10-Formyltetrahydrofolate <=> Tetrahydrofolate + N-Formylmethionyl-tRNA (R03940, EC 2.1.2.9). Catalysed by methionyl-tRNA formyltransferase: fmt (MUA21_04475).
* L-Phenylalanine => L-Phenylalanyl-tRNA(Phe). ATP + L-Phenylalanine + tRNA(Phe) <=> AMP + Diphosphate + L-Phenylalanyl-tRNA(Phe) (R03660, EC 6.1.1.20). Catalysed by phenylalanyl-tRNA synthetase alpha chain: pheS (MUA21_04165); phenylalanyl-tRNA synthetase beta chain: pheT (MUA21_04170).
* L-Proline => L-Prolyl-tRNA(Pro). ATP + L-Proline + tRNA(Pro) <=> AMP + Diphosphate + L-Prolyl-tRNA(Pro) (R03661, EC 6.1.1.15). Catalysed by prolyl-tRNA synthetase: MUA21_04730.
* L-Serine => L-Seryl-tRNA(Ser). ATP + L-Serine + tRNA(Ser) <=> AMP + Diphosphate + L-Seryl-tRNA(Ser) (R03662, EC 6.1.1.11). Catalysed by seryl-tRNA synthetase: serS (MUA21_00050).
* L-Threonine => L-Threonyl-tRNA(Thr). ATP + L-Threonine + tRNA(Thr) <=> AMP + Diphosphate + L-Threonyl-tRNA(Thr) (R03663, EC 6.1.1.3). Catalysed by threonyl-tRNA synthetase: thrS (MUA21_07110).
* L-Tryptophan => L-Tryptophanyl-tRNA(Trp). ATP + L-Tryptophan + tRNA(Trp) <=> AMP + Diphosphate + L-Tryptophanyl-tRNA(Trp) (R03664, EC 6.1.1.2). Catalysed by tryptophanyl-tRNA synthetase: trpS (MUA21_03520).
* L-Valine => L-Valyl-tRNA(Val). ATP + L-Valine + tRNA(Val) <=> AMP + Diphosphate + L-Valyl-tRNA(Val) (R03665, EC 6.1.1.9). Catalysed by valyl-tRNA synthetase: MUA21_07010.
* L-Aspartate => L-Aspartyl-tRNA(Asp). tRNA(Asp) + L-Aspartate + ATP <=> L-Aspartyl-tRNA(Asp) + Diphosphate + AMP (R05577, EC 6.1.1.12). Catalysed by aspartyl-tRNA synthetase: aspS (MUA21_06860).
* L-Glutamate => L-Glutamyl-tRNA(Glu). tRNA(Glu) + L-Glutamate + ATP <=> L-Glutamyl-tRNA(Glu) + Diphosphate + AMP (R05578, EC 6.1.1.24). Catalysed by nondiscriminating glutamyl-tRNA synthetase: gltX.
* L-Serine => L-Seryl-tRNA(Sec). ATP + L-Serine + tRNA(Sec) <=> AMP + Diphosphate + L-Seryl-tRNA(Sec) (R08218, EC 6.1.1.11). Catalysed by seryl-tRNA synthetase: serS.

## Other genes on the map
* MUA21_01050: tRNA-Ala [K14218]
* MUA21_07975: tRNA-Ala [K14218]
* MUA21_08030: tRNA-Ala [K14218]
* MUA21_01040: tRNA-Arg [K14219]
* MUA21_02530: tRNA-Arg [K14219]
* MUA21_04240: tRNA-Arg [K14219]
* MUA21_07985: tRNA-Arg [K14219]
* MUA21_03685: tRNA-Asn [K14220]
* MUA21_07690: tRNA-Asn [K14220]
* MUA21_09110: tRNA-Asn [K14220]
* MUA21_00105: tRNA-Asp [K14221]
* MUA21_07710: tRNA-Asp [K14221]
* MUA21_07945: tRNA-Asp [K14221]
* MUA21_07910: tRNA-Cys [K14222]
* MUA21_07915: tRNA-Gln [K14223]
* MUA21_09090: tRNA-Gln [K14223]
* MUA21_00100: tRNA-Glu [K14224]
* MUA21_07685: tRNA-Glu [K14224]
* MUA21_09105: tRNA-Glu [K14224]
* MUA21_01030: tRNA-Gly [K14225]
* MUA21_07695: tRNA-Gly [K14225]
* MUA21_07895: tRNA-Gly [K14225]
* MUA21_07900: tRNA-Gly [K14225]
* MUA21_07905: tRNA-Gly [K14225]
* MUA21_07995: tRNA-Gly [K14225]
* MUA21_08590: tRNA-Gly [K14225]
* MUA21_07700: tRNA-His [K14226]
* MUA21_07920: tRNA-His [K14226]
* MUA21_01060: tRNA-Ile [K14227]
* MUA21_08035: tRNA-Ile [K14227]
* MUA21_01035: tRNA-Leu [K14228]
* MUA21_07890: tRNA-Leu [K14228]
* MUA21_07990: tRNA-Leu [K14228]
* MUA21_08000: tRNA-Leu [K14228]
* MUA21_08595: tRNA-Leu [K14228]
* MUA21_01025: tRNA-Lys [K14229]
* MUA21_08005: tRNA-Lys [K14229]
* MUA21_09085: tRNA-Lys [K14229]
* MUA21_07715: tRNA-Met [K14230]
* MUA21_07950: tRNA-Met [K14230]
* MUA21_07965: tRNA-Ile [K14230]
* MUA21_07970: tRNA-Met [K14230]
* MUA21_07705: tRNA-Phe [K14231]
* MUA21_07940: tRNA-Phe [K14231]
* MUA21_01045: tRNA-Pro [K14232]
* MUA21_07980: tRNA-Pro [K14232]
* MUA21_00765: tRNA-Ser [K14233]
* MUA21_03690: tRNA-Ser [K14233]
* MUA21_07680: tRNA-Ser [K14233]
* MUA21_07955: tRNA-Ser [K14233]
* MUA21_07960: tRNA-Ser [K14233]
* MUA21_01020: tRNA-Thr [K14234]
* MUA21_07935: tRNA-Thr [K14234]
* MUA21_08010: tRNA-Thr [K14234]
* MUA21_07925: tRNA-Trp [K14235]
* MUA21_07930: tRNA-Tyr [K14236]
* MUA21_09095: tRNA-Tyr [K14236]
* MUA21_01015: tRNA-Val [K14237]
* MUA21_08015: tRNA-Val [K14237]
* MUA21_09100: tRNA-Val [K14237]

Name of this pathway: Aminoacyl-tRNA biosynthesis - Staphylococcus ureilyticus
KEGG pathway sury00970
Class: Genetic Information Processing > Translation
